GMP biosynthesis in Pyxidicoccus fallax

Class: Purine metabolism. Proteins placed by automatic annotation (unreviewed entries).

Sub-pathway: GMP from XMP (L-Gln route)
Step 1 of 1: GMP synthase (glutamine-hydrolyzing) (EC 6.3.5.2). Genes: guaA (HG543_01795, A0A848L545)
  XMP + L-glutamine + ATP + H2O = GMP + L-glutamate + AMP + diphosphate + 2 H(+) [RHEA:11680]
